RNA processing > RNA modification > mRNA methylation > adenosine N6-methylation > E3 ubiquitin ligase (HAKAI)
Malus domestica, MapMan bin assignment (PLAZA 5.0)

Identifier: 16.5.8.1.2
Parent bin: RNA processing > RNA modification > mRNA methylation > adenosine N6-methylation

Genes assigned to this bin (2):
- MD04G1145200
- MD12G1159000
